MapMan bin: Protein homeostasis > autophagy > phagophore expansion
Species: Beta vulgaris
Database: MapMan bin assignment (PLAZA 5.0)
Identifier: 19.3.3
Parent bin: Protein homeostasis > autophagy
Child terms with annotated genes: Protein homeostasis > autophagy > phagophore expansion > ATG8-binding cargo receptor activities (5); Protein homeostasis > autophagy > phagophore expansion > ATG8/12-activating E1 protein (ATG7) (1); Protein homeostasis > autophagy > phagophore expansion > ATG12-ATG5-ATG16 conjugation system (5); Protein homeostasis > autophagy > phagophore expansion > ATG8-phosphatidylethanolamine conjugation system (11); Protein homeostasis > autophagy > phagophore expansion > membrane shuttling (8)

Protein homeostasis > autophagy > phagophore expansion > ATG8-binding cargo receptor activities (5):
EL10Ac9g20912, EL10Ac5g12735, EL10Ac1g00401, EL10Ac6g15401, EL10Ac5g10658

Protein homeostasis > autophagy > phagophore expansion > ATG8/12-activating E1 protein (ATG7) (1):
EL10Ac8g20512

Protein homeostasis > autophagy > phagophore expansion > ATG12-ATG5-ATG16 conjugation system (5):
EL10Ac4g08929, EL10Ac5g10586, EL10Ac5g10588, EL10Ac7g16407, EL10Ac7g18034

Protein homeostasis > autophagy > phagophore expansion > ATG8-phosphatidylethanolamine conjugation system (11):
EL10As5g23579, EL10Ac3g05885, EL10Ac5g11953, EL10Ac8g20066, EL10Ac5g13050, EL10Ac4g07791, EL10Ac8g19494, EL10Ac6g14613, EL10Ac2g02875, EL10Ac5g11249, EL10Ac3g06192

Protein homeostasis > autophagy > phagophore expansion > membrane shuttling (8):
EL10Ac5g10415, EL10Ac2g04898, EL10Ac4g07983, EL10Ac8g18887, EL10Ac4g09289, EL10Ac2g02690, EL10Ac9g21835, EL10Ac7g17487
